EMBL GEMs Herbiconiux solani NBRC 106740: Alternate Carbon Metabolism
Organism: Herbiconiux solani NBRC 106740
84 reactions and 79 genes.
The model file names no subsystems; reactions are grouped by the subsystem or pathway that their identifiers have in BiGG, VMH, KEGG or MetaCyc, so a group may be only a fragment of its pathway.

1. 2hh24dd hydratase
   H2O + 2-Hydroxyhepta-2-4-dienedioate -> 2,4-Dihydroxyhept-2-enedioate  (cytosol)

2. 2,4-dihydroxyhept-2-ene-1,7-dioic acid aldolase, EC 4.1.2.52
   2,4-Dihydroxyhept-2-enedioate -> Pyruvate + Succinic semialdehyde  (cytosol)
   Genes: WP_066043114.1

3. Methylisocitrate lyase, EC 4.1.3.30
   Methylisocitrate <-> Pyruvate + Succinate  (cytosol)
   Genes: WP_066043505.1

4. 5-dehydro-D-gluconate reductase, EC 1.1.1.69
   5-Dehydro-D-gluconate + H+ + Nicotinamide adenine dinucleotide phosphate - reduced <-> D-Gluconate + Nicotinamide adenine dinucleotide phosphate  (cytosol)
   Genes: WP_066038946.1 or WP_066041027.1

5. Gluconokinase, EC 2.7.1.12
   ATP + D-Gluconate -> 6-Phospho-D-gluconate + ADP + H+  (cytosol)
   Genes: WP_066039812.1

6. Adenosine hydrolase, EC 3.2.2.8
   Adenosine + H2O -> Adenine + D-Ribose  (cytosol)
   Genes: WP_084361444.1

7. Ribokinase, EC 2.7.1.15
   ATP + D-Ribose -> ADP + H+ + Alpha-D-Ribose 5-phosphate  (cytosol)
   Genes: WP_066043460.1

8. N-acetylglucosamine-6-phosphate deacetylase, EC 3.5.1.25
   N-Acetyl-D-glucosamine 6-phosphate + H2O -> Acetate + D-Glucosamine 6-phosphate  (cytosol)
   Genes: WP_066041006.1

9. Glucosamine-6-phosphate deaminase, EC 3.5.99.6
   D-Glucosamine 6-phosphate + H2O -> D-Fructose 6-phosphate + Ammonium  (cytosol)
   Genes: WP_066040985.1

10. Mannitol-1-phosphate 5-dehydrogenase, EC 1.1.1.17
   D-Mannitol 1-phosphate + Nicotinamide adenine dinucleotide <-> D-Fructose 6-phosphate + H+ + Nicotinamide adenine dinucleotide - reduced  (cytosol)
   Genes: WP_066041131.1

11. Mannose-6-phosphate isomerase, EC 5.3.1.8
   D-Mannose 6-phosphate <-> D-Fructose 6-phosphate  (cytosol)
   Genes: WP_066041810.1

12. Sorbitol-6-phosphate dehydrogenase, EC 1.1.1.140
   Nicotinamide adenine dinucleotide + D-Sorbitol 6-phosphate <-> D-Fructose 6-phosphate + H+ + Nicotinamide adenine dinucleotide - reduced  (cytosol)
   Genes: WP_084361621.1

13. Alcohol dehydrogenase (methanol), EC 1.1.1.244
   Methanol + Nicotinamide adenine dinucleotide <-> Formaldehyde + H+ + Nicotinamide adenine dinucleotide - reduced  (cytosol)
   Genes: WP_084361751.1

14. Alcohol dehydrogenase (glycerol), EC 1.1.1.72
   D-Glyceraldehyde + H+ + Nicotinamide adenine dinucleotide - reduced <-> Glycerol + Nicotinamide adenine dinucleotide  (cytosol)
   Genes: WP_066043379.1 or WP_084361751.1

15. Glycerol kinase, EC 2.7.1.30
   ATP + Glycerol -> ADP + Glycerol 3-phosphate + H+  (cytosol)
   Genes: WP_066038918.1

16. Glycerol-3-phosphate dehydrogenase (NADP), EC 1.1.1.94
   Glycerol 3-phosphate + Nicotinamide adenine dinucleotide phosphate <-> Dihydroxyacetone phosphate + H+ + Nicotinamide adenine dinucleotide phosphate - reduced  (cytosol)
   Genes: WP_066040629.1

17. Rhamnulose-1-phosphate aldolase, EC 4.1.2.19
   L-Rhamnulose 1-phosphate <-> Dihydroxyacetone phosphate + L-Lactaldehyde  (cytosol)

18. Lactaldehyde dehydrogenase, EC 1.2.1.22
   H2O + L-Lactaldehyde + Nicotinamide adenine dinucleotide -> 2 H+ + L-Lactate + Nicotinamide adenine dinucleotide - reduced  (cytosol)
   Genes: WP_066038554.1 or WP_066043379.1 or WP_084361564.1

19. Lacaldehyde reductase (S-propane-1,2-diol forming), EC 1.1.1.77
   H+ + L-Lactaldehyde + Nicotinamide adenine dinucleotide - reduced <-> (S)-Propane-1,2-diol + Nicotinamide adenine dinucleotide  (cytosol)
   Genes: WP_066038567.1 or WP_084361751.1

20. Glycerol-3-phosphatase, EC 3.1.3.21
   Glycerol 3-phosphate + H2O -> Glycerol + Phosphate  (cytosol)
   Genes: WP_084361248.1

21. Alcohol dehydrogenase (butanol), EC 1.1.1, 1.1.1.-
   Nicotinamide adenine dinucleotide + Butanol <-> Butanal + H+ + Nicotinamide adenine dinucleotide - reduced  (cytosol)
   Genes: WP_084361751.1

22. Aldehyde dehydrogenase (butanal, NAD)
   Butanal + H2O + Nicotinamide adenine dinucleotide -> Butyrate (n-C4:0) + 2 H+ + Nicotinamide adenine dinucleotide - reduced  (cytosol)
   Genes: WP_066038554.1

23. Butyraldehyde:ferredoxin oxidoreductase
   Butanal + H2O + Ferredoxin (oxidized form 4:2) <-> Butyrate (n-C4:0) + 3 H+ + Ferredoxin (reduced form 4:2)  (cytosol)

24. Pyruvate synthase
   2-Oxobutanoate + Coenzyme A + Ferredoxin (oxidized form 4:2) <-> CO2 + H+ + Propanoyl-CoA + Ferredoxin (reduced form 4:2)  (cytosol)

25. 3-methyl-2-oxobutanoate dehydrogenase (ferredoxin)
   3-Methyl-2-oxobutanoate + Coenzyme A + Ferredoxin (oxidized form 4:2) <-> CO2 + H+ + Isobutyryl-CoA + Ferredoxin (reduced form 4:2)  (cytosol)

26. 2-methylcitrate synthase, EC 2.3.3.5
   H2O + Oxaloacetate + Propanoyl-CoA -> 2-Methylcitrate + Coenzyme A + H+  (cytosol)

27. 2-methylcitrate dehydratase, EC 4.2.1.79
   2-Methylcitrate -> Cis-2-Methylaconitate + H2O  (cytosol)
   Genes: WP_066043502.1

28. 2-methylisocitrate dehydratase, EC 4.2.1.99
   Cis-2-Methylaconitate + H2O <-> Methylisocitrate  (cytosol)

29. Phosphate acetyltransferase, EC 2.3.1.8
   Phosphate + Propanoyl-CoA -> Coenzyme A + Propanoyl phosphate  (cytosol)

30. Propionate kinase, EC 2.7.2.15
   ADP + Propanoyl phosphate <-> ATP + Propionate (n-C3:0)  (cytosol)
   Genes: WP_066039346.1 or WP_066041995.1

31. Aldehyde dehydrogenase (propanal, NADP)
   H2O + Nicotinamide adenine dinucleotide phosphate + Propanal -> 2 H+ + Nicotinamide adenine dinucleotide phosphate - reduced + Propionate (n-C3:0)  (cytosol)
   Genes: WP_084361564.1

32. Allantoate amidohydrolase, EC 3.5.3.9
   Allantoate + 2 H+ + 2 H2O -> CO2 + 2 Ammonium + (-)-Ureidoglycolate  (cytosol)
   Genes: WP_084361528.1

33. Altronate hydrolase, EC 4.2.1.7
   D-Altronate -> 2-Dehydro-3-deoxy-D-gluconate + H2O  (cytosol)

34. 2-dehydro-3-deoxygluconokinase, EC 2.7.1.45
   2-Dehydro-3-deoxy-D-gluconate + ATP -> 2-Dehydro-3-deoxy-D-gluconate 6-phosphate + ADP + H+  (cytosol)
   Genes: WP_066040044.1

35. L-arabinose isomerase, EC 5.3.1.4
   L-Arabinose <-> L-Ribulose  (cytosol)
   Genes: WP_066041468.1

36. L-ribulokinase (L-ribulose), EC 2.7.1.16
   ATP + L-Ribulose -> ADP + H+ + L-Ribulose 5-phosphate  (cytosol)
   Genes: WP_066041466.1

37. L-ribulose-phosphate 4-epimerase, EC 5.1.3.4
   L-Ribulose 5-phosphate <-> D-Xylulose 5-phosphate  (cytosol)
   Genes: WP_084361585.1

38. Arginine deiminase, EC 3.5.3.6
   L-Arginine + H2O -> L-Citrulline + Ammonium  (cytosol)
   Genes: WP_084361436.1

39. 3,5-cyclic-nucleotide phosphodiesterase
   H2O + Cyclic diguanosine monophosphate -> H+ + 5-Phosphoguanylyl(3->5)guanosine  (cytosol)
   Genes: WP_066039339.1 or WP_066040896.1

40. Cytidine hydrolase, EC 3.2.2.8
   Cytidine + H2O -> Cytosine + D-Ribose  (cytosol)
   Genes: WP_066041642.1 or WP_084361444.1

41. Deoxyribokinase, EC 2.7.1.15
   ATP + Deoxyribose -> 2-Deoxy-D-ribose 5-phosphate + ADP + H+  (cytosol)
   Genes: WP_066043460.1

42. Deoxyribose-phosphate aldolase, EC 4.1.2.4
   2-Deoxy-D-ribose 5-phosphate -> Acetaldehyde + Glyceraldehyde 3-phosphate  (cytosol)
   Genes: WP_066038553.1

43. Aldehyde dehydrogenase (acetaldehyde, NAD), EC 1.2.1.5
   Acetaldehyde + H2O + Nicotinamide adenine dinucleotide -> Acetate + 2 H+ + Nicotinamide adenine dinucleotide - reduced  (cytosol)
   Genes: WP_066038554.1 or WP_066038555.1 or WP_066038567.1 or WP_066041265.1 or WP_084361371.1 or WP_084361564.1

44. Aldehyde dehydrogenase (acetaldehyde, NADP), EC 1.2.1.5
   Acetaldehyde + H2O + Nicotinamide adenine dinucleotide phosphate -> Acetate + 2 H+ + Nicotinamide adenine dinucleotide phosphate - reduced  (cytosol)
   Genes: WP_084361564.1

45. Formyl-CoA Transferase, EC 2.8.3.16
   Formyl-CoA + Oxalate <-> Formate + Oxalyl-CoA  (cytosol)
   Genes: WP_066041822.1

46. Fructose-1-phosphate kinase, EC 2.7.1.56
   ATP + D-Fructose 1-phosphate -> ADP + D-Fructose 1,6-bisphosphate + H+  (cytosol)
   Genes: WP_066040837.1

47. L-galactonate oxidoreductase, EC 1.1.1.
   L-Galactonate + Nicotinamide adenine dinucleotide -> H+ + Nicotinamide adenine dinucleotide - reduced + D-Tagaturonate  (cytosol)
   Genes: WP_066039753.1 or WP_066041498.1

48. Tagaturonate reductase, EC 1.1.1.58
   D-Altronate + Nicotinamide adenine dinucleotide <-> H+ + Nicotinamide adenine dinucleotide - reduced + D-Tagaturonate  (cytosol)

49. Aldose-1-epimerase, EC 5.1.3.3
   Beta D-Galactose -> D-Galactose  (periplasm)
   Genes: WP_066039455.1

50. A-galactosidase (melibiose), EC 3.2.1.22
   H2O + Melibiose -> D-Galactose + D-Glucose  (cytosol)
   Genes: WP_066039413.1

51. Galactokinase, EC 2.7.1.6
   ATP + D-Galactose <-> ADP + Alpha-D-Galactose 1-phosphate + H+  (cytosol)
   Genes: WP_066043418.1

52. Xylose isomerase, EC 5.3.1.5
   D-Glucose <-> D-Fructose  (cytosol)
   Genes: WP_066043477.1

53. Hexokinase (D-fructose:ATP), EC 2.7.1.4
   ATP + D-Fructose -> ADP + D-Fructose 6-phosphate + H+  (cytosol)
   Genes: WP_066040989.1 or WP_066042960.1 or WP_084361172.1 or WP_084361438.1

54. Glucarate dehydratase, EC 4.2.1.40
   D-Glucarate -> 5-Dehydro-4-deoxy-D-glucarate + H2O  (cytosol)

55. 5-dehydro-4-deoxyglucarate aldolase, EC 4.1.2.20
   5-Dehydro-4-deoxy-D-glucarate -> 2-Hydroxy-3-oxopropanoate + Pyruvate  (cytosol)
   Genes: WP_066043114.1

56. Hydroxypyruvate isomerase, EC 5.3.1.22
   Hydroxypyruvate <-> 2-Hydroxy-3-oxopropanoate  (cytosol)
   Genes: WP_066039492.1

57. Tartronate semialdehyde reductase, EC 1.1.1.60
   2-Hydroxy-3-oxopropanoate + H+ + Nicotinamide adenine dinucleotide - reduced <-> (R)-Glycerate + Nicotinamide adenine dinucleotide  (cytosol)
   Genes: WP_066042118.1

58. Hydroxypyruvate reductase (NADH), EC 1.1.1.81
   H+ + Hydroxypyruvate + Nicotinamide adenine dinucleotide - reduced -> (R)-Glycerate + Nicotinamide adenine dinucleotide  (cytosol)
   Genes: WP_066039364.1 or WP_066039775.1 or WP_066041487.1

59. Ketoinositol reductase
   Myo-Inositol + Nicotinamide adenine dinucleotide phosphate <-> H+ + Nicotinamide adenine dinucleotide phosphate - reduced + 2-Inosose  (cytosol)
   Genes: WP_066041660.1

60. B-galactosidase, EC 3.2.1.23
   H2O + Lactose -> D-Galactose + D-Glucose  (cytosol)
   Genes: WP_066039734.1

61. B-galactosidase, EC 3.2.1.23
   H2O + Lactose -> D-Galactose + D-Glucose  (periplasm)
   Genes: WP_066038964.1

62. Maltodextrin phosphorylase (maltopentaose), EC 2.4.1.1
   Maltopentaose + Phosphate <-> D-Glucose 1-phosphate + Maltotetraose  (cytosol)

63. Phosphoglucomutase, EC 5.4.2.5
   D-Glucose 1-phosphate <-> D-Glucose 6-phosphate  (cytosol)
   Genes: WP_066040058.1 or WP_066043301.1 or WP_084361821.1

64. Alpha,alpha-trehalose-phosphate synthase (UDP-forming), EC 2.4.1.15
   D-Glucose 6-phosphate + UDPglucose -> H+ + Alpha,alpha'-Trehalose 6-phosphate + UDP  (cytosol)
   Genes: WP_084361637.1

65. Trehalose-phosphatase, EC 3.1.3.12
   H2O + Alpha,alpha'-Trehalose 6-phosphate -> Phosphate + Trehalose  (cytosol)
   Genes: WP_066041995.1

66. Maltose trehalose isomerase, EC 5.4.99.16
   Trehalose <-> Maltose  (cytosol)
   Genes: WP_066038810.1 or WP_066039577.1

67. Maltodextrin glucosidase (maltotetraose)
   H2O + Maltotetraose -> D-Glucose + Maltotriose  (cytosol)
   Genes: WP_066038912.1

68. Maltodextrin glucosidase (maltotriose), EC 3.2.1.20
   H2O + Maltotriose -> D-Glucose + Maltose  (cytosol)
   Genes: WP_066038912.1

69. Phosphoglycolate phosphatase, EC 3.1.3.18
   2-Phosphoglycolate + H2O -> Glycolate + Phosphate  (cytosol)
   Genes: WP_066039928.1 or WP_066040058.1

70. Glycolate oxidase
   Glycolate + Ubiquinone-8 -> Glyoxylate + Ubiquinol-8  (cytosol)
   Genes: WP_066038569.1

71. Glycolate oxidase
   Glycolate + Menaquinone 8 -> Glyoxylate + Menaquinol 8  (cytosol)
   Genes: WP_066038569.1

72. Glycolate oxidase
   2-Demethylmenaquinone 8 + Glycolate -> 2-Demethylmenaquinol 8 + Glyoxylate  (cytosol)
   Genes: WP_066038569.1

73. Phosphomannomutase, EC 5.4.2.8
   D-Mannose 1-phosphate <-> D-Mannose 6-phosphate  (cytosol)
   Genes: WP_066041112.1 or WP_084361610.1

74. Mannose 6-phosphate phosphatase
   H2O + D-Mannose 6-phosphate -> D-Mannose + Phosphate  (cytosol)
   Genes: WP_066043236.1

75. Hexokinase (D-mannose:ATP), EC 2.7.1.7
   ATP + D-Mannose -> ADP + H+ + D-Mannose 6-phosphate  (cytosol)
   Genes: WP_066040989.1

76. L-rhamnose isomerase, EC 5.3.1.14
   L-Rhamnose <-> L-Rhamnulose  (cytosol)
   Genes: WP_066043353.1

77. Rhamnulokinase, EC 2.7.1.5
   ATP + L-Rhamnulose -> ADP + H+ + L-Rhamnulose 1-phosphate  (cytosol)
   Genes: WP_066043370.1

78. Sucrose hydrolyzing enzyme, EC 3.2.1.48
   H2O + Sucrose -> D-Fructose + D-Glucose  (cytosol)

79. UDPglucose 4-epimerase, EC 5.1.3.2
   UDPglucose <-> UDPgalactose  (cytosol)
   Genes: WP_066039452.1 or WP_066039467.1 or WP_066041712.1 or WP_066042896.1 or WP_066043419.1

80. Uridine hydrolase, EC 3.2.2.3
   H2O + Uridine -> D-Ribose + Uracil  (cytosol)
   Genes: WP_066041642.1 or WP_084361444.1

81. Xylose isomerase, EC 5.3.1.5
   D-Xylose <-> D-Xylulose  (cytosol)
   Genes: WP_066043477.1

82. Xylulokinase, EC 2.7.1.17
   ATP + D-Xylulose -> ADP + H+ + D-Xylulose 5-phosphate  (cytosol)
   Genes: WP_066040835.1 or WP_066041474.1 or WP_066043476.1

83. L-xylulokinase, EC 2.7.1.53
   ATP + L-Xylulose -> ADP + H+ + L-Xylulose 5-phosphate  (cytosol)
   Genes: WP_084361308.1

84. L-xylulose 5-phosphate 3-epimerase, EC 5.1.3.22
   L-Xylulose 5-phosphate -> L-Ribulose 5-phosphate  (cytosol)